A KEGG organism pathway
Organism: Nitratidesulfovibrio liaohensis (Prokaryotes > Bacteria > Thermodesulfobacteriota > Nitratidesulfovibrio)
Genes are placed on KEGG's reference pathway by orthology. The organism may not use every step.
Only part of this genome's gene assignments is listed here.

[Reaction sequence 1]
(1) L-Aspartate => Iminoaspartate. L-Aspartate + Oxygen <=> Iminoaspartate + Hydrogen peroxide (R00481, EC 1.4.3.16). Catalysed by L-aspartate oxidase: nadB (KPS_000647), KPS_002798.
(2) Iminoaspartate => Quinolinate. Quinolinate + 2 H2O + Orthophosphate <=> Iminoaspartate + Glycerone phosphate (R04292, EC 2.5.1.72). Catalysed by quinolinate synthase: nadA (KPS_000646).
(3) Quinolinate => Nicotinate D-ribonucleotide. Nicotinate D-ribonucleotide + Diphosphate + CO2 <=> Quinolinate + 5-Phospho-alpha-D-ribose 1-diphosphate (R03348, EC 2.4.2.19). Catalysed by nicotinate-nucleotide pyrophosphorylase (carboxylating): nadC (KPS_000645).
(4) Nicotinate D-ribonucleotide <=> Deamino-NAD+. ATP + Nicotinate D-ribonucleotide <=> Diphosphate + Deamino-NAD+ (R03005, EC 2.7.7.18). Catalysed by nicotinate-nucleotide adenylyltransferase: nadD (KPS_000735).
(5) Deamino-NAD+ => NAD+. ATP + Deamino-NAD+ + L-Glutamine + H2O <=> AMP + Diphosphate + NAD+ + L-Glutamate (R00257, EC 6.3.5.1). Catalysed by NAD+ synthase (glutamine-hydrolysing): KPS_000568.

[Further reactions]
Nicotinate D-ribonucleotide => Nicotinate D-ribonucleoside. Nicotinate D-ribonucleotide + H2O <=> Nicotinate D-ribonucleoside + Orthophosphate (R03346, EC 3.1.3.5). Catalysed by 5'/3'-nucleotidase: surE (KPS_000032), surE (KPS_003405).
Nicotinate D-ribonucleoside <=> Nicotinate. Nicotinate D-ribonucleoside + Orthophosphate <=> Nicotinate + alpha-D-Ribose 1-phosphate + H+ (R02295, EC 2.4.2.1). Catalysed by purine-nucleoside phosphorylase: KPS_001013.
Deamino-NAD+ => Nicotinate D-ribonucleotide. Deamino-NAD+ + H2O <=> AMP + Nicotinate D-ribonucleotide (R03004, EC 3.6.1.9). Catalysed by nucleoside triphosphate diphosphatase: mazG (KPS_003532).
NAD+ => Nicotinamide D-ribonucleotide. NAD+ + H2O <=> AMP + Nicotinamide D-ribonucleotide (R00103, EC 3.6.1.9). Catalysed by nucleoside triphosphate diphosphatase: mazG.
Nicotinamide D-ribonucleotide <=> NAD+. ATP + Nicotinamide D-ribonucleotide <=> Diphosphate + NAD+ (R00137, EC 2.7.7.18). Catalysed by nicotinate-nucleotide adenylyltransferase: nadD.
NAD+ => NADP+. ATP + NAD+ <=> ADP + NADP+ (R00104, EC 2.7.1.23). Catalysed by NAD+ kinase: KPS_000703.
Nicotinamide D-ribonucleotide => Nicotinate D-ribonucleotide. Nicotinamide D-ribonucleotide + H2O <=> Nicotinate D-ribonucleotide + Ammonia (R02322, EC 3.5.1.42). Catalysed by nicotinamide-nucleotide amidase: KPS_001096.
Nicotinamide D-ribonucleotide => Nicotinamide-beta-riboside. Nicotinamide D-ribonucleotide + H2O <=> Nicotinamide-beta-riboside + Orthophosphate (R02323, EC 3.1.3.5). Catalysed by 5'/3'-nucleotidase: surE.
Nicotinamide-beta-riboside <=> Nicotinamide. Nicotinamide-beta-riboside + Orthophosphate <=> Nicotinamide + alpha-D-Ribose 1-phosphate (R02294, EC 2.4.2.1). Catalysed by purine-nucleoside phosphorylase: KPS_001013.

The pathway described above: Nicotinate and nicotinamide metabolism - Nitratidesulfovibrio liaohensis
KEGG pathway clih00760
Class: Metabolism > Metabolism of cofactors and vitamins

[Modules complete in this genome]
NAD biosynthesis, aspartate => quinolinate => NAD (M00115)
